A KEGG organism pathway
Organism: Amphimedon queenslandica (sponge) (Eukaryotes > Animals > other Metazoa > Poriferans)
Derived from the reference map by orthology, which does not show that the pathway is active here.

[Genes]
105313255: polycomb protein suz12-B-like isoform X1 [K11463]
100639859: histone-binding protein RBBP7-like [K10752]
105316425: zinc finger protein AEBP2-like [K17452]
100639183: ubiquitin carboxyl-terminal hydrolase calypso-like [K08588; EC 3.4.19.12]
100633595: UDP-N-acetylglucosamine--peptide N-acetylglucosaminyltransferase 110 kDa subunit-like [K09667; EC 2.4.1.255]
100639226: zinc finger protein 143-like isoform X1 [K09201]
100640779: forkhead box protein K2-like [K09404]
109581558: E3 ubiquitin-protein ligase RING2-like [K10695; EC 2.3.2.27]
100637950: ubiquitin-conjugating enzyme E2-17 kDa [K06689; EC 2.3.2.23]
100632359: ubiquitin carboxyl-terminal hydrolase 16-like [K11844; EC 3.4.19.12]
105312198: RING1 and YY1-binding protein A-like [K11468]
100640035: polycomb group RING finger protein 1-like [K11487]
100632164: uncharacterized protein LOC100632164 [K10276; EC 1.14.11.27]
109586030: uncharacterized protein LOC109586030 [K23215]
100631812: S-phase kinase-associated protein 1 [K03094]
105313524: E3 ubiquitin ligase complex SCF subunit sconC-like [K03094]
105313525: S-phase kinase-associated protein 1-like [K03094]
100638474: ubiquitin carboxyl-terminal hydrolase 7-like isoform X1 [K11838; EC 3.4.19.12]
100636488: casein kinase II subunit beta [K03115]
100634310: DDB1- and CUL4-associated factor 7-like isoform X1 [K11805]
109593388: testis-expressed sequence 10 protein homolog isoform X1 [K14827]
100636542: uncharacterized protein LOC100636542 [K04498; EC 2.3.1.48]
100638672: CREB-binding protein-like isoform X3 [K04498; EC 2.3.1.48]
100639055: uncharacterized protein LOC100639055 [K04498; EC 2.3.1.48]
100642084: transcription factor Dp-2-like [K04683]
100641995: WD repeat-containing protein 5-like [K14963]
109591896: jouberin-like [K14963]
100635349: histone deacetylase 1-like [K06067; EC 3.5.1.98]

Name of this pathway: Polycomb repressive complex - Amphimedon queenslandica (sponge)
KEGG pathway aqu03083
Class: Genetic Information Processing > Chromosome
